Organism: Solanum lycopersicum
Source: MapMan bin assignment (PLAZA 5.0)

Genes assigned to this bin (2):
- LOC101264315 (uncharacterized LOC101264315)
- LOC101254863 (uncharacterized LOC101254863)

MapMan bin: RNA biosynthesis > RNA polymerase II-dependent transcription > RNA polymerase-II phosphorylation/dephosphorylation > group-III phosphatase
Identifier: 15.3.2.4
Parent bin: RNA biosynthesis > RNA polymerase II-dependent transcription > RNA polymerase-II phosphorylation/dephosphorylation
